DTTP biosynthesis in Yersinia enterocolitica subsp. palearctica Y11

Class: Pyrimidine metabolism. Proteins placed by automatic annotation (unreviewed entries).

Member: thymidylate synthase (EC 2.1.1.45). Genes: thyA (Y11_40691, A0A0H3NTC8)
  dUMP + (6R)-5,10-methylene-5,6,7,8-tetrahydrofolate = 7,8-dihydrofolate + dTMP [RHEA:12104]
